Molybdopterin biosynthesis in Fusarium verticillioides 7600

Class: Cofactor biosynthesis. Proteins placed by automatic annotation (unreviewed entries).

Member: molybdopterin synthase (EC 2.8.1.12). Genes: cnxH (FVEG_15014, W7LLQ3)
  2 [molybdopterin-synthase sulfur-carrier protein]-C-terminal-Gly-aminoethanethioate + cyclic pyranopterin phosphate + H2O = molybdopterin + 2 [molybdopterin-synthase sulfur-carrier protein]-C-terminal Gly-Gly + 2 H(+) [RHEA:26333]
Member: molybdopterin molybdotransferase (EC 2.10.1.1); molybdopterin adenylyltransferase (EC 2.7.7.75). Genes: FVEG_01625 (W7LIS3), FVEG_04218 (W7M4G5)
  adenylyl-molybdopterin + molybdate = Mo-molybdopterin + AMP + H(+) [RHEA:35047]
  molybdopterin + ATP + H(+) = adenylyl-molybdopterin + diphosphate [RHEA:31331]
Member: molybdopterin-synthase adenylyltransferase (EC 2.7.7.80); molybdopterin synthase sulfurtransferase (EC 2.8.1.11). Genes: uba4 (FVEG_05997, W7MK50)
  [molybdopterin-synthase sulfur-carrier protein]-C-terminal Gly-Gly + ATP + H(+) = [molybdopterin-synthase sulfur-carrier protein]-C-terminal Gly-Gly-AMP + diphosphate [RHEA:43616]
  [molybdopterin-synthase sulfur-carrier protein]-C-terminal Gly-Gly-AMP + S-sulfanyl-L-cysteinyl-[cysteine desulfurase] + AH2 = [molybdopterin-synthase sulfur-carrier protein]-C-terminal-Gly-aminoethanethioate + L-cysteinyl-[cysteine desulfurase] + A + AMP + 2 H(+) [RHEA:48612]
Member: cyclic pyranopterin monophosphate synthase (EC 4.6.1.17); GTP 3',8-cyclase (EC 4.1.99.22). Genes: FVEG_17707 (W7NHN0)
  (8S)-3',8-cyclo-7,8-dihydroguanosine 5'-triphosphate = cyclic pyranopterin phosphate + diphosphate [RHEA:49580]
  GTP + AH2 + S-adenosyl-L-methionine = (8S)-3',8-cyclo-7,8-dihydroguanosine 5'-triphosphate + 5'-deoxyadenosine + L-methionine + A + H(+) [RHEA:49576]
Other members. Genes: cnxG (FVEG_01391, W7LZK8)
